Organism: Arcticibacter pallidicorallinus. Proteins placed by automatic annotation (unreviewed entries).

Sub-pathway: phenylpyruvate from prephenate
Step 1 of 1: prephenate dehydratase (EC 4.2.1.51). Genes: B0I27_107131 (A0A2T0U0W1)
  prephenate + H(+) = 3-phenylpyruvate + CO2 + H2O [RHEA:21648]

Pathway: L-phenylalanine biosynthesis (amino-acid biosynthesis) in Arcticibacter pallidicorallinus.
